Organism: Solanum lycopersicum
Source: MapMan bin assignment (PLAZA 5.0)

Genes assigned to this bin (1):
- LOC101245852 (la-related protein 1A)

MapMan bin: RNA processing > RNA surveillance > mRNA deadenylation-dependent decay > XRN4-exoribonuclease cofactor (LARP1)
Identifier: 16.4.2.4
Parent bin: RNA processing > RNA surveillance > mRNA deadenylation-dependent decay
